IMP biosynthesis via salvage pathway in Mariniblastus fucicola

Class: Purine metabolism. Proteins placed by automatic annotation (unreviewed entries).

Sub-pathway: IMP from hypoxanthine
Step 1 of 1: hypoxanthine phosphoribosyltransferase (EC 2.4.2.8). Genes: hpt (MFFC18_04320, A0A5B9PBQ0)
  GMP + diphosphate = guanine + 5-phospho-alpha-D-ribose 1-diphosphate [RHEA:25424]
  IMP + diphosphate = hypoxanthine + 5-phospho-alpha-D-ribose 1-diphosphate [RHEA:17973]
